One subsystem of Chlorella Ohadii GEM (fayazsoleymani/c_ohadii_GEM), a genome-scale metabolic model of Chlorella ohadii: 4 reactions and 1 gene.

1. quercetin 3'-O-methyltransferase, EC 2.1.1.42
   quercetin + S-adenosyl-L-methionine => S-adenosyl-L-homocysteine + isorhamnetin + H+  (cytoplasm)
   Genes: KAI7843197.1

2. myricetin 3'-O-methyltransferase;myricetin O-methyltransferase, EC 2.1.1.267
   myricetin + S-adenosyl-L-methionine => S-adenosyl-L-homocysteine + laricitrin + H+  (cytoplasm)
   Genes: KAI7843197.1

3. laricitrin 5'-O-methyltransferase;laricitrin O-methyltransferase, EC 2.1.1.267
   laricitrin + S-adenosyl-L-methionine => S-adenosyl-L-homocysteine + syringetin + H+  (cytoplasm)
   Genes: KAI7843197.1

4. caffeoyl-CoA O-methyltransferase;caffeoyl-CoA-O-methyltransferase;caffeoyl-CoA 3-O-methyltransferase;caffeoyl-CoA 3-O methyltransferase, EC 2.1.1.104
   (E)-caffeoyl-CoA + S-adenosyl-L-methionine => S-adenosyl-L-homocysteine + feruloyl-CoA + H+  (cytoplasm)
   Genes: KAI7843197.1

Subsystem: phenylpropanoids methylation (ice plant)